Organism: Aspergillus novofumigatus IBT 16806. Proteins placed by automatic annotation (unreviewed entries).

Sub-pathway: glycerone phosphate from glycerol (oxidative route)
Step 2 of 2: glycerone kinase (EC 2.7.1.29); triokinase (EC 2.7.1.28). Genes: P174DRAFT_420136 (A0A2I1C7G7), P174DRAFT_428992 (A0A2I1CIW3)
  dihydroxyacetone + ATP = dihydroxyacetone phosphate + ADP + H(+) [RHEA:15773]
  D-glyceraldehyde + ATP = D-glyceraldehyde 3-phosphate + ADP + H(+) [RHEA:13941]

Pathway: glycerol fermentation (polyol metabolism) in Aspergillus novofumigatus IBT 16806.
